TCA cycle in Stackebrandtia nassauensis DSM 44728

Genome GCF_000024545.1 (Actinomycetota); 13 of 16 orthologous groups present.

- GltA, Citrate synthase (COG0372; EC 2.3.3.16): SNAS_RS05020 (WP_013016297.1, 366 aa), SNAS_RS15250 (WP_013018335.1, 378 aa)
- AcnA, Aconitase A (COG1048; EC 4.2.1.3): SNAS_RS14950 (WP_013018275.1, 914 aa)
- Icd, Isocitrate dehydrogenase (COG0538; EC 1.1.1.42): SNAS_RS06035 (WP_013016503.1, 405 aa)
- LeuB, Isocitrate dehydrogenase (COG0473; EC 1.1.1.42): SNAS_RS09450 (WP_013017181.1, 352 aa), SNAS_RS21165 (WP_013019509.1, 346 aa), SNAS_RS23860 (WP_013020039.1, 349 aa)
- SucA, 2-oxoglutarate dehydrogenase complex, dehydrogenase (E1) component (COG0567; EC 1.2.4.2): SNAS_RS25450 (WP_013020352.1, 1225 aa)
- SucD, Succinyl-CoA synthetase, alpha subunit (COG0074; EC 6.2.1.5): SNAS_RS02995 (WP_013015890.1, 295 aa)
- SucC, Succinyl-CoA synthetase, beta subunit (COG0045; EC 6.2.1.5): SNAS_RS02990 (WP_013015889.1, 392 aa)
- SdhA, Succinate dehydrogenase, flavoprotein subunit (COG1053; EC 1.3.5.1): SNAS_RS13965 (WP_013018081.1, 488 aa), SNAS_RS25850 (WP_013020432.1, 646 aa), SNAS_RS27285 (WP_013020720.1, 641 aa)
- SdhB/FrdB, Succinate dehydrogenase, Fe-S protein subunit (COG0479; EC 1.3.5.1): SNAS_RS25855 (WP_013020433.1, 247 aa), SNAS_RS27290 (WP_013020721.1, 254 aa)
- TtdA, Fumarate hydratase class I, N-terminal domain (COG1951; EC 4.2.1.2): SNAS_RS31580 (WP_013021570.1, 547 aa)
- FumA, Fumarate hydratase class I, C-terminal domain (COG1838; EC 4.2.1.2): SNAS_RS31580 (WP_013021570.1, 547 aa)
- FumC, Fumarase hydratase, class II (COG0114; EC 4.2.1.2): SNAS_RS04135 (WP_013016122.1, 464 aa)
- Mdh, Malate dehydrogenase (COG0039; EC 1.1.1.37): SNAS_RS03045 (WP_013015900.1, 316 aa)
Not found in this genome: AcnB (COG1049), IcdM (COG2838), AllD (COG2055)
